Gluconeogenesis in Kocuria rhizophila DC2201

Genome GCF_000010285.1 (Actinomycetota); 2 of 6 orthologous groups present.

- PckG, Phosphoenolpyruvate carboxykinase, GTP-dependent (COG1274; EC 4.1.1.32): KRH_RS01580 (WP_012397400.1, 621 aa)
- SuhB, Archaeal fructose-1,6-bisphosphatase (COG0483; EC 3.1.3.11): KRH_RS04530 (WP_012398006.1, 266 aa), KRH_RS08235 (WP_012398740.1, 284 aa)
Not found in this genome: PpsA (COG0574), PckA (COG1866), Fbp (COG0158), FbpC (COG3855)
